MapMan bin: Protein homeostasis > proteolysis > serine-type peptidase activities > chloroplast Clp-type protease complex > chaperone component ClpC
Species: Secale cereale
Database: MapMan bin assignment (PLAZA 5.0)
Identifier: 19.4.2.9.4
Parent bin: Protein homeostasis > proteolysis > serine-type peptidase activities > chloroplast Clp-type protease complex

Genes assigned to this bin (4):
GWHGASIY018888, GWHGASIY018889, GWHGASIY025057, GWHGASIY031993
